Protein ubiquitination in Colletotrichum incanum

Class: Protein modification. Proteins placed by automatic annotation (unreviewed entries).

Member: glutathione dehydrogenase (ascorbate) (EC 1.8.5.1); glutathione transferase (EC 2.5.1.18). Genes: CI238_11176 (A0A161WKB2)
  L-dehydroascorbate + 2 glutathione = glutathione disulfide + L-ascorbate [RHEA:24424]
  RX + glutathione = an S-substituted glutathione + a halide anion + H(+) [RHEA:16437]
Other members. Genes: CI238_02438 (A0A161VL31), CI238_09820 (A0A161W215), CI238_11947 (A0A161W582), CI238_02357 (A0A161W7G0), CI238_02532 (A0A161WG82), CI238_05510 (A0A161X2C9), CI238_01996 (A0A161Y0M1), CI238_08430 (A0A161Y212), CI238_10162 (A0A162N7X4), CI238_07749 (A0A162NFN7), CI238_04222 (A0A162P3N1), CI238_12669 (A0A166P391), CI238_01350 (A0A166ZVC6), CI238_10221 (A0A167ABE9), CI238_08980 (A0A167AP97), CI238_07191 (A0A167E1D2)
